Peptidoglycan biosynthesis in Actinoplanes digitatis

Class: Cell wall biogenesis. Proteins placed by automatic annotation (unreviewed entries).

Member: D-alanine--D-alanine ligase (EC 6.3.2.4). Genes: ddl (BJ971_005047, A0A7W7I1E5), ddl (BJ971_007837, A0A7W7I6P3), ddl (BJ971_000868, A0A7W7MN47)
  2 D-alanine + ATP = D-alanyl-D-alanine + ADP + phosphate + H(+) [RHEA:11224]
Member: UDP-N-acetylmuramate dehydrogenase (EC 1.3.1.98). Genes: murB (BJ971_000182, A0A7W7HSA0)
  UDP-N-acetyl-alpha-D-muramate + NADP(+) = UDP-N-acetyl-3-O-(1-carboxyvinyl)-alpha-D-glucosamine + NADPH + H(+) [RHEA:12248]
Member: UDP-N-acetylglucosamine 1-carboxyvinyltransferase (EC 2.5.1.7). Genes: murA (BJ971_000748, A0A7W7MMZ6), murA (BJ971_006130, A0A7W7MTH1)
  phosphoenolpyruvate + UDP-N-acetyl-alpha-D-glucosamine = UDP-N-acetyl-3-O-(1-carboxyvinyl)-alpha-D-glucosamine + phosphate [RHEA:18681]
Member: UDP-N-acetylmuramate--L-alanine ligase (EC 6.3.2.8). Genes: murC (BJ971_006019, A0A7W7I2X8)
  UDP-N-acetyl-alpha-D-muramate + L-alanine + ATP = UDP-N-acetyl-alpha-D-muramoyl-L-alanine + ADP + phosphate + H(+) [RHEA:23372]
Member: UDP-N-acetylmuramoyl-L-alanyl-D-glutamate--2,6-diaminopimelate ligase (EC 6.3.2.13). Genes: murE (BJ971_006024, A0A7W7I384)
  UDP-N-acetyl-alpha-D-muramoyl-L-alanyl-D-glutamate + meso-2,6-diaminopimelate + ATP = UDP-N-acetyl-alpha-D-muramoyl-L-alanyl-gamma-D-glutamyl-meso-2,6-diaminopimelate + ADP + phosphate + H(+) [RHEA:23676]
Member: UDP-N-acetylmuramoyl-tripeptide--D-alanyl-D-alanine ligase (EC 6.3.2.10). Genes: murF (BJ971_006023, A0A7W7I327)
  D-alanyl-D-alanine + UDP-N-acetyl-alpha-D-muramoyl-L-alanyl-gamma-D-glutamyl-meso-2,6-diaminopimelate + ATP = UDP-N-acetyl-alpha-D-muramoyl-L-alanyl-gamma-D-glutamyl-meso-2,6-diaminopimeloyl-D-alanyl-D-alanine + ADP + phosphate + H(+) [RHEA:28374]
Member: phospho-N-acetylmuramoyl-pentapeptide-transferase (EC 2.7.8.13). Genes: mraY (BJ971_003039, A0A7W7HXF5), mraY (BJ971_006022, A0A7W7I390)
  UDP-N-acetyl-alpha-D-muramoyl-L-alanyl-gamma-D-glutamyl-meso-2,6-diaminopimeloyl-D-alanyl-D-alanine + di-trans,octa-cis-undecaprenyl phosphate = di-trans,octa-cis-undecaprenyl diphospho-N-acetyl-alpha-D-muramoyl-L-alanyl-D-glutamyl-meso-2,6-diaminopimeloyl-D-alanyl-D-alanine + UMP [RHEA:28386]
Member: undecaprenyldiphospho-muramoylpentapeptide beta-N-acetylglucosaminyltransferase (EC 2.4.1.227). Genes: murG (BJ971_006020, A0A7W7I2Y9)
  di-trans,octa-cis-undecaprenyl diphospho-N-acetyl-alpha-D-muramoyl-L-alanyl-D-glutamyl-meso-2,6-diaminopimeloyl-D-alanyl-D-alanine + UDP-N-acetyl-alpha-D-glucosamine = di-trans,octa-cis-undecaprenyl diphospho-[N-acetyl-alpha-D-glucosaminyl-(1->4)]-N-acetyl-alpha-D-muramoyl-L-alanyl-D-glutamyl-meso-2,6-diaminopimeloyl-D-alanyl-D-alanine + UDP + H(+) [RHEA:31227]
Member: lipid II isoglutaminyl synthase (glutamine-hydrolyzing) (EC 6.3.5.13); glutaminase (EC 3.5.1.2). Genes: gatD (BJ971_006031, A0A7W7I2Z4)
  beta-D-GlcNAc-(1->4)-Mur2Ac(oyl-L-Ala-gamma-D-Glu-L-Lys-D-Ala-D-Ala)-di-trans,octa-cis-undecaprenyl diphosphate + L-glutamine + ATP + H2O = beta-D-GlcNAc-(1->4)-Mur2Ac(oyl-L-Ala-D-isoglutaminyl-L-Lys-D-Ala-D-Ala)-di-trans,octa-cis-undecaprenyl diphosphate + L-glutamate + ADP + phosphate + H(+) [RHEA:57928]
  L-glutamine + H2O = L-glutamate + NH4(+) [RHEA:15889]
Member: lipid II isoglutaminyl synthase (glutamine-hydrolyzing) (EC 6.3.5.13). Genes: murT (BJ971_006030, A0A7W7I2Y2)
  beta-D-GlcNAc-(1->4)-Mur2Ac(oyl-L-Ala-gamma-D-Glu-L-Lys-D-Ala-D-Ala)-di-trans,octa-cis-undecaprenyl diphosphate + L-glutamine + ATP + H2O = beta-D-GlcNAc-(1->4)-Mur2Ac(oyl-L-Ala-D-isoglutaminyl-L-Lys-D-Ala-D-Ala)-di-trans,octa-cis-undecaprenyl diphosphate + L-glutamate + ADP + phosphate + H(+) [RHEA:57928]
  beta-D-GlcNAc-(1->4)-Mur2Ac(oyl-L-Ala-gamma-D-Glu-L-Lys-D-Ala-D-Ala)-di-trans,octa-cis-undecaprenyl diphosphate + ATP = beta-D-GlcNAc-(1->4)-Mur2Ac(oyl-L-Ala-gamma-D-O-P-Glu-L-Lys-D-Ala-D-Ala)-di-trans,octa-cis-undecaprenyl diphosphate + ADP [RHEA:59488]
  beta-D-GlcNAc-(1->4)-Mur2Ac(oyl-L-Ala-gamma-D-O-P-Glu-L-Lys-D-Ala-D-Ala)-di-trans,octa-cis-undecaprenyl diphosphate + NH4(+) = beta-D-GlcNAc-(1->4)-Mur2Ac(oyl-L-Ala-D-isoglutaminyl-L-Lys-D-Ala-D-Ala)-di-trans,octa-cis-undecaprenyl diphosphate + phosphate + H(+) [RHEA:57932]
Member: UDP-N-acetyl-alpha-D-muramoyl-L-alanyl-L-glutamate epimerase (EC 5.1.1.23). Genes: murL (BJ971_005805, A0A7W7I2J8)
  UDP-N-acetyl-alpha-D-muramoyl-L-alanyl-L-glutamate + ATP + H2O = UDP-N-acetyl-alpha-D-muramoyl-L-alanyl-D-glutamate + AMP + diphosphate + H(+) [RHEA:58812]
Member: UDP-N-acetylmuramoyl-L-alanine--L-glutamate ligase (EC 6.3.2.53). Genes: murD2 (BJ971_005804, A0A7W7MSF1)
  UDP-N-acetyl-alpha-D-muramoyl-L-alanine + L-glutamate + ATP = UDP-N-acetyl-alpha-D-muramoyl-L-alanyl-L-glutamate + ADP + phosphate + H(+) [RHEA:58816]
Other members. Genes: BJ971_002283 (A0A7W7HVT9), BJ971_003242 (A0A7W7HXS8), BJ971_006675 (A0A7W7I464), BJ971_007612 (A0A7W7I671), BJ971_002996 (A0A7W7MQC7), BJ971_006674 (A0A7W7MTB0)
